Oxidative phosphorylation in Ladona fulva

Class: Energy metabolism. Proteins placed by automatic annotation (unreviewed entries).

Other members. Genes: J437_LFUL001081 (A0A8K0JX21), J437_LFUL007834 (A0A8K0JYS4), J437_LFUL007423 (A0A8K0K2D9), J437_LFUL003139 (A0A8K0P8W0)
